Flavin biosynthesis

Organism: Trifolium pratense
Source: Plant Reactome R-TPR-1119379; GO: FAD biosynthetic process (GO:0006747)

Inferred computationally, by protein orthology, from the curated rice pathway; names of forms and residue numbers follow that pathway's proteins.

Parent pathway: Cofactor biosyntheses

Steps in order:

(1) GTP cyclohydrolase II
Inputs: 3 H2O + GTP
Outputs: 2,5-diamino-6-(ribosylamino)-4-(3H)-pyrimidinone 5'-phosphate + PPi + HCOOH
Location: cytosol
Enzyme or catalyst: GTP cyclohydrolase II, GTP cyclohydrolase II activity (EC 3.5.4.25)
Where:
  2,5-diamino-6-(ribosylamino)-4-(3H)-pyrimidinone 5'-phosphate = 2,5-diamino-4-hydroxy-6-(5-phosphoribosylamino)pyrimidine
  HCOOH = formate
  GTP cyclohydrolase II = any of Homologues of riboflavin biosynthesis protein ribAB (LOC_OS02G36340.1), Tp57577_TGAC_v2_gene34264
  Homologues of riboflavin biosynthesis protein ribAB (LOC_OS02G36340.1) = any of Tp57577_TGAC_v2_gene2833, LOC123908269
Leads to: step 2

(2) diaminohydroxyphosphoribosylaminopyrimidine deaminase
Inputs: 2,5-diamino-6-(ribosylamino)-4-(3H)-pyrimidinone 5'-phosphate + H2O
Outputs: 5-amino-6-(5'-phosphoribosylamino)uracil + NH3
Location: cytosol
Enzyme or catalyst: Tp57577_TGAC_v2_gene14634, diaminohydroxyphosphoribosylaminopyrimidine deaminase activity (EC 3.5.4.26)
Where:
  5-amino-6-(5'-phosphoribosylamino)uracil = 5-amino-6-(5-phospho-beta-D-ribosylamino)uracil
Leads to: step 3

(3) 5-amino-6-(5-phosphoribosylamino)uracil reductase
Inputs: 5-amino-6-(5'-phosphoribosylamino)uracil + NADPH + H+
Outputs: 5-amino-6-(5'-phosphoribitylamino)uracil + NADP+
Location: cytosol
Enzyme or catalyst: Tp57577_TGAC_v2_gene14634, 5-amino-6-(5-phosphoribosylamino)uracil reductase activity (EC 1.1.1.193)
Where:
  5-amino-6-(5'-phosphoribitylamino)uracil = 5-amino-6-(5-phospho-D-ribitylamino)uracil

(4) riboflavin synthase
Inputs: 6,7-dimethyl-8-(1-D-ribityl)lumazine
Outputs: 5-amino-6-ribitylamino-2,4(1H,3H)-pyrimidinedione + RIB
Location: cytosol
Enzyme or catalyst: Homologues of riboflavin synthase (LOC_OS04G42000.1), riboflavin synthase activity (EC 2.5.1.9)
Where:
  5-amino-6-ribitylamino-2,4(1H,3H)-pyrimidinedione = 5-amino-6-(D-ribitylamino)uracil
  RIB = riboflavin(1-)
  Homologues of riboflavin synthase (LOC_OS04G42000.1) = any of Tp57577_TGAC_v2_gene31246, Tp57577_TGAC_v2_gene18090
Leads to: step 5

(5) riboflavin kinase
Inputs: RIB + ATP
Outputs: FMN + ADP
Location: cytosol
Enzyme or catalyst: riboflavin kinase, riboflavin kinase activity (EC 2.7.1.26)
Where:
  riboflavin kinase = any of Homologues of haloacid dehalogenase-like hydrolase domain-containing protein 1A (LOC_OS10G32730.1), LOC123884052
  Homologues of haloacid dehalogenase-like hydrolase domain-containing protein 1A (LOC_OS10G32730.1) = any of Tp57577_TGAC_v2_gene32422, Tp57577_TGAC_v2_gene17001, LOC123914508
Leads to: step 6

(6) FAD synthetase
Inputs: FMN + ATP
Outputs: FAD + PPi
Location: cytosol
Enzyme or catalyst: LOC123884052, FMN adenylyltransferase activity (EC 2.7.7.2)

Members (10): LOC123884052, LOC123908269, LOC123914508, Tp57577_TGAC_v2_gene14634, Tp57577_TGAC_v2_gene17001, Tp57577_TGAC_v2_gene18090, Tp57577_TGAC_v2_gene2833, Tp57577_TGAC_v2_gene31246, Tp57577_TGAC_v2_gene32422, Tp57577_TGAC_v2_gene34264